Organism: Tumebacillus avium. Proteins placed by automatic annotation (unreviewed entries).

Sub-pathway: glycine from L-serine
Step 1 of 1: glycine hydroxymethyltransferase (EC 2.1.2.1). Genes: glyA (CBW65_05210, A0A1Y0IJ47)
  (6R)-5,10-methylene-5,6,7,8-tetrahydrofolate + glycine + H2O = (6S)-5,6,7,8-tetrahydrofolate + L-serine [RHEA:15481]

Pathway: glycine biosynthesis (amino-acid biosynthesis) in Tumebacillus avium.
